A KEGG organism pathway
Organism: Cetorhinus maximus (basking shark)
Derived from the reference map by orthology, which does not show that the pathway is active here.
Only part of this genome's gene assignments is listed here.

Genes
* LOC144693363 (144693363): glycoprotein 6-alpha-L-fucosyltransferase [K00717; EC 2.4.1.68]

The pathway described above: Glycosaminoglycan biosynthesis - keratan sulfate - Cetorhinus maximus (basking shark)
KEGG pathway cmam00533
Class: Metabolism > Glycan biosynthesis and metabolism
